A KEGG organism pathway
Organism: Qipengyuania soli (Prokaryotes > Bacteria > Alphaproteobacteria > Qipengyuania)
Derived from the reference map by orthology, which does not show that the pathway is active here.

[Reactions]
1,2-Dichloroethane => 2-Chloroethanol. 1,2-Dichloroethane + H2O <=> 2-Chloroethanol + Hydrochloric acid (R05284, EC 3.8.1.5). Catalysed by haloalkane dehalogenase: IRL76_05905.
2-Chloroethanol => Chloroacetaldehyde. 2-Chloroethanol + 2 Ferricytochrome c <=> Chloroacetaldehyde + 2 Ferrocytochrome c + 2 H+ (R05285, EC 1.1.2.8). Catalysed by alcohol dehydrogenase (cytochrome c): IRL76_09115.
Chloroacetaldehyde => Chloroacetic acid. Chloroacetaldehyde + NAD+ + H2O <=> Chloroacetic acid + NADH + H+ (R05286, EC 1.2.1.3). Catalysed by aldehyde dehydrogenase (NAD+): IRL76_10905.
trans-1,3-Dichloropropene => trans-3-Chloro-2-propene-1-ol. trans-1,3-Dichloropropene + H2O <=> trans-3-Chloro-2-propene-1-ol + Hydrochloric acid (R05367, EC 3.8.1.5). Catalysed by haloalkane dehalogenase: IRL76_05905.
trans-3-Chloro-2-propene-1-ol => trans-3-Chloroallyl aldehyde. trans-3-Chloro-2-propene-1-ol + NAD+ <=> trans-3-Chloroallyl aldehyde + NADH + H+ (R05233, EC 1.1.1.1). Catalysed by S-(hydroxymethyl)glutathione dehydrogenase / alcohol dehydrogenase: IRL76_00395, IRL76_14365.
trans-3-Chloroallyl aldehyde => trans-3-Chloroacrylic acid. trans-3-Chloroallyl aldehyde + H2O <=> trans-3-Chloroacrylic acid + 2 H+ (R05237, EC 1.2.1.3). Catalysed by aldehyde dehydrogenase (NAD+): IRL76_10905.
cis-1,3-Dichloropropene => cis-3-Chloro-2-propene-1-ol. cis-1,3-Dichloropropene + H2O <=> cis-3-Chloro-2-propene-1-ol + Hydrochloric acid (R05368, EC 3.8.1.5). Catalysed by haloalkane dehalogenase: IRL76_05905.
cis-3-Chloro-2-propene-1-ol => cis-3-Chloroallyl aldehyde. cis-3-Chloro-2-propene-1-ol + NAD+ <=> cis-3-Chloroallyl aldehyde + NADH + H+ (R05234, EC 1.1.1.1). Catalysed by S-(hydroxymethyl)glutathione dehydrogenase / alcohol dehydrogenase: IRL76_00395, IRL76_14365.
cis-3-Chloroallyl aldehyde => cis-3-Chloroacrylic acid. cis-3-Chloroallyl aldehyde + H2O <=> cis-3-Chloroacrylic acid + 2 H+ (R05238, EC 1.2.1.3). Catalysed by aldehyde dehydrogenase (NAD+): IRL76_10905.

Name of this pathway: Chloroalkane and chloroalkene degradation - Qipengyuania soli
KEGG pathway qso00625
Class: Metabolism > Xenobiotics biodegradation and metabolism
